Photosynthesis > CAM/C4 photosynthesis > phosphoenolpyruvate (PEP) carboxylase activity > PEP carboxylase regulatory kinase (PPCK)
Durio zibethinus, MapMan bin assignment (PLAZA 5.0)

Identifier: 1.4.1.2
Parent bin: Photosynthesis > CAM/C4 photosynthesis > phosphoenolpyruvate (PEP) carboxylase activity

Genes assigned to this bin (3):
- Duzib151G0808
- Duzib106G1469
- Duzib177G1180
